Organism: Lachancea quebecensis. Proteins placed by automatic annotation (unreviewed entries).

Other members. Genes: LAQU0_S02e02366g (A0A0P1KP14), LAQU0_S04e02322g (A0A0P1KPQ8), LAQU0_S14e00518g (A0A0P1KV26)

Pathway: protein sumoylation (protein modification) in Lachancea quebecensis.
